# One carbon pool by folate - Piscinibacter gummiphilus
KEGG pathway rgu00670
Organism: Piscinibacter gummiphilus (Prokaryotes > Bacteria > Betaproteobacteria > Piscinibacter)
The steps and any description are KEGG's general ones. This genome's genes are matched to them by orthology.
Class: Metabolism > Metabolism of cofactors and vitamins

C1-unit interconversion, prokaryotes (module M00140, partly present):
Step 1: Tetrahydrofolate <=> 5,10-Methylenetetrahydrofolate. 5,10-Methylenetetrahydrofolate + Glycine + H2O <=> Tetrahydrofolate + L-Serine (R00945, EC 2.1.2.1). Catalysed by glycine hydroxymethyltransferase: glyA (A4W93_19770).
Step 2: 5,10-Methylenetetrahydrofolate <=> 5,10-Methenyltetrahydrofolate. 5,10-Methylenetetrahydrofolate + NADP+ <=> 5,10-Methenyltetrahydrofolate + NADPH (R01220, EC 1.5.1.5). Catalysed by methylenetetrahydrofolate dehydrogenase (NADP+) / methenyltetrahydrofolate cyclohydrolase: A4W93_10395.
Step 3: 5,10-Methenyltetrahydrofolate <=> 10-Formyltetrahydrofolate. 5,10-Methenyltetrahydrofolate + H2O <=> 10-Formyltetrahydrofolate + H+ (R01655, EC 3.5.4.9). Catalysed by methylenetetrahydrofolate dehydrogenase (NADP+) / methenyltetrahydrofolate cyclohydrolase: A4W93_10395.
Step 4: 10-Formyltetrahydrofolate <=> Tetrahydrofolate. Reaction R00943. No gene is listed for this step.

Methionine degradation (module M00035, partly present):
Step 1: L-Methionine => S-Adenosyl-L-methionine. Orthophosphate + Diphosphate + S-Adenosyl-L-methionine <=> ATP + L-Methionine + H2O (R00177, EC 2.5.1.6). Catalysed by S-adenosylmethionine synthetase: A4W93_03095.
Step 2: S-Adenosyl-L-methionine => S-Adenosyl-L-homocysteine. S-Adenosyl-L-methionine + DNA cytosine <=> S-Adenosyl-L-homocysteine + 5-Methylcytosine in DNA (R04858, EC 2.1.1.37). Catalysed by DNA (cytosine-5)-methyltransferase 1: A4W93_00085, A4W93_01455.
Step 3: S-Adenosyl-L-homocysteine => L-Homocysteine. S-Adenosyl-L-homocysteine + H2O <=> Adenosine + L-Homocysteine (R00192, EC 3.13.2.1). Catalysed by adenosylhomocysteinase: A4W93_03070.
Step 4: L-Serine + L-Homocysteine => L-Cystathionine. Reaction R01290. No gene is listed for this step.

Further reactions:
- 5-Methyltetrahydrofolate <=> Tetrahydrofolate. 5-Methyltetrahydrofolate + L-Homocysteine <=> Tetrahydrofolate + L-Methionine (R00946, EC 2.1.1.13). Catalysed by 5-methyltetrahydrofolate--homocysteine methyltransferase: A4W93_27855.
- Tetrahydrofolate <=> 5,10-Methylenetetrahydrofolate. [Protein]-S8-aminomethyldihydrolipoyllysine + Tetrahydrofolate <=> Dihydrolipoylprotein + 5,10-Methylenetetrahydrofolate + Ammonia (R04125, EC 2.1.2.10). Catalysed by glycine cleavage system T protein (aminomethyltransferase): gcvT (A4W93_16670).
- 5,10-Methylenetetrahydrofolate <=> Dihydrofolate. dUMP + 5,10-Methylenetetrahydrofolate <=> Dihydrofolate + dTMP (R02101, EC 2.1.1.45). Catalysed by thymidylate synthase: A4W93_08340.
- Dihydrofolate <=> Tetrahydrofolate. Tetrahydrofolate + NAD+ <=> Dihydrofolate + NADH + H+ (R00936, EC 1.5.1.3). Catalysed by dihydrofolate reductase: A4W93_08335.
- Dihydrofolate <=> Tetrahydrofolate. Tetrahydrofolate + NADP+ <=> Dihydrofolate + NADPH + H+ (R00939, EC 1.5.1.3). Catalysed by dihydrofolate reductase: A4W93_08335.
- 5,10-Methylenetetrahydrofolate => 5-Methyltetrahydrofolate. 5-Methyltetrahydrofolate + NAD+ <=> 5,10-Methylenetetrahydrofolate + NADH + H+ (R07168, EC 1.5.1.54). Catalysed by methylenetetrahydrofolate reductase (NADH): A4W93_03060.
- 5,10-Methenyltetrahydrofolate => Folinic acid. Folinic acid <=> 5,10-Methenyltetrahydrofolate + H2O (R02300, EC 2.1.2.10). Catalysed by glycine cleavage system T protein (aminomethyltransferase): gcvT.
- Folinic acid => 5,10-Methenyltetrahydrofolate. ATP + Folinic acid + H+ <=> ADP + Orthophosphate + 5,10-Methenyltetrahydrofolate (R02301, EC 6.3.3.2). Catalysed by 5-formyltetrahydrofolate cyclo-ligase: A4W93_03040, A4W93_03050.
- 5,10-Methenyltetrahydrofolate => Tetrahydrofolate. 5'-Phosphoribosylglycinamide + 5,10-Methenyltetrahydrofolate + H2O <=> 5'-Phosphoribosyl-N-formylglycinamide + Tetrahydrofolate (R04326, EC 2.1.2.2). Catalysed by phosphoribosylglycinamide formyltransferase 1: A4W93_22485.
- 10-Formyltetrahydrofolate => Tetrahydrofolate. 10-Formyltetrahydrofolate + H2O <=> Formate + Tetrahydrofolate (R00944, EC 3.5.1.10). Catalysed by formyltetrahydrofolate deformylase: purU (A4W93_28275).
- 10-Formyltetrahydrofolate <=> Tetrahydrofolate. 10-Formyltetrahydrofolate + 5'-Phosphoribosylglycinamide <=> Tetrahydrofolate + 5'-Phosphoribosyl-N-formylglycinamide (R04325, EC 2.1.2.2). Catalysed by phosphoribosylglycinamide formyltransferase 1: A4W93_22485.
- 10-Formyltetrahydrofolate <=> Tetrahydrofolate. 10-Formyltetrahydrofolate + 1-(5'-Phosphoribosyl)-5-amino-4-imidazolecarboxamide <=> Tetrahydrofolate + 1-(5'-Phosphoribosyl)-5-formamido-4-imidazolecarboxamide (R04560, EC 2.1.2.3). Catalysed by phosphoribosylaminoimidazolecarboxamide formyltransferase / IMP cyclohydrolase: purH (A4W93_21960).
- Folate => Tetrahydrofolate. Tetrahydrofolate + 2 NAD+ <=> Folate + 2 NADH + 2 H+ (R00937, EC 1.5.1.3). Catalysed by dihydrofolate reductase: A4W93_08335.
- Folate => Tetrahydrofolate. Tetrahydrofolate + 2 NADP+ <=> Folate + 2 NADPH + 2 H+ (R00940, EC 1.5.1.3). Catalysed by dihydrofolate reductase: A4W93_08335.
- Folate <=> Dihydrofolate. Dihydrofolate + NAD+ <=> Folate + NADH + H+ (R02235, EC 1.5.1.3). Catalysed by dihydrofolate reductase: A4W93_08335.
- Folate <=> Dihydrofolate. Dihydrofolate + NADP+ <=> Folate + NADPH + H+ (R02236, EC 1.5.1.3). Catalysed by dihydrofolate reductase: A4W93_08335.

Other genes on the map:
- A4W93_16680: glycine dehydrogenase (aminomethyl-transferring) [K00281; EC 1.4.4.2]
- A4W93_10420: dihydrolipoamide dehydrogenase [K00382; EC 1.8.1.4]
- A4W93_12825: dihydrolipoyl dehydrogenase [K00382; EC 1.8.1.4]
- A4W93_16675: glycine cleavage system protein H [K02437]

Modules complete in this genome:
- Tetrahydrofolate biosynthesis, GTP => THF (M00126)
- Glycine cleavage system (M00621)
